# ABC transporters - Neisseria meningitidis M01-240355 (serogroup B)
KEGG pathway nms02010
Organism: Neisseria meningitidis M01-240355 (serogroup B) (Prokaryotes > Bacteria > Betaproteobacteria > Neisseria)
The steps and any description are KEGG's general ones. This genome's genes are matched to them by orthology.
Class: Environmental Information Processing > Membrane transport

Interactions and regulation (reference wiring, genes placed by orthology):
  Sulfate/Thiosulfate is linked to the complex of NMBM01240355_0876 [cysA] + cysW + cysT + NMBM01240355_1019 [cysP] (relation type not given).
  Capsular polysaccharide is linked to the complex of NMBM01240355_0075 [kpsM] + NMBM01240355_0076 [kpsT] + NMBM01240355_0074 [kpsE] (relation type not given).
  Thiamine is linked to the complex of NMBM01240355_1978 [thiQ] + NMBM01240355_1961 [thiP] + NMBM01240355_0043 [thiB] (relation type not given).
  Fe3+ is linked to the complex of NMBM01240355_0634 [afuC] + NMBM01240355_0635 [afuB] + NMBM01240355_0636 [afuA] (relation type not given).
  L-Cystine is linked to the complex of NMBM01240355_0790 [tcyC] + NMBM01240355_0789 [tcyB] + NMBM01240355_0788 [tcyA] (relation type not given).
  Lipoprotein is linked to the complex of lolD + NMBM01240355_1154 [lolC_E_F] (relation type not given).
  Putrescine is linked to the complex of NMBM01240355_0615 [potI] + NMBM01240355_0613 [potG] + NMBM01240355_0470 [potF]/NMBM01240355_0625 [potF]/NMBM01240355_1526 [potF] + NMBM01240355_0614 [potH] (relation type not given).
  Lipopolysaccharide is linked to the complex of NMBM01240355_0365 [lptB] + NMBM01240355_1483 [lptG] + NMBM01240355_1482 [lptF] (relation type not given).
  D-Methionine is linked to the complex of NMBM01240355_1876 [metN] + NMBM01240355_1875 [metI] + NMBM01240355_1874 [metQ] (relation type not given).
  Phospholipid is linked to the complex of NMBM01240355_1894 [mlaF] + NMBM01240355_1893 [mlaE] + NMBM01240355_1891 [mlaC] + NMBM01240355_1892 [mlaD] + NMBM01240355_1890 [mlaB] (relation type not given).

Genes:
  NMBM01240355_1019: sulfate ABC transporter, periplasmic sulfate-binding protein [K02048]
  cysT (NMBM01240355_0878): sulfate ABC transporter, permease protein CysT [K02046]
  cysW (NMBM01240355_0877): sulfate ABC transporter, permease protein CysW [K02047]
  NMBM01240355_0876: sulfate ABC transporter, ATP-binding protein [K02045; EC 7.3.2.3]
  NMBM01240355_0636: iron(III) ABC transporter, periplasmic iron(III)-binding protein [K02012]
  NMBM01240355_0635: iron(III) ABC transporter, permease protein [K02011]
  NMBM01240355_0634: iron(III) ABC transporter, ATP-binding protein [K02010; EC 7.2.2.7]
  NMBM01240355_0043: ABC transporter, periplasmic substrate-binding protein, ThiB family [K02064]
  NMBM01240355_1961: ABC transporter, permease protein [K02063]
  NMBM01240355_1978: ABC transporter, ATP-binding protein [K02062; EC 7.6.2.15]
  NMBM01240355_0470: putative putrescene ABC transporter, periplasmic putrescine-binding protein [K11073]
  NMBM01240355_0625: putative putrescene ABC transporter, periplasmic putrescine-binding protein [K11073]
  NMBM01240355_1526: putative putrescene ABC transporter, periplasmic putrescine-binding protein [K11073]
  NMBM01240355_0615: putrescine ABC transporter, permease protein PotI [K11074]
  NMBM01240355_0614: putrescine ABC transporter, permease protein PotH [K11075]
  NMBM01240355_0613: putrescine ABC transporter, ATP-binding protein PotG [K11076; EC 7.6.2.16]
  NMBM01240355_1891: toluene tolerance family protein [K07323]
  NMBM01240355_1892: mce family protein [K02067]
  NMBM01240355_1893: putative membrane protein [K02066]
  NMBM01240355_1890: conserved hypothetical protein [K07122]
  NMBM01240355_1894: ABC transporter, ATP-binding protein [K02065]
  NMBM01240355_0788: L-cystine ABC transporter, periplasmic L-cystine-binding protein [K02424]
  NMBM01240355_0789: L-cystine ABC transporter, permease protein [K10009]
  NMBM01240355_0790: L-cystine ABC transporter, ATP-binding protein [K10010; EC 7.4.2.1]
  NMBM01240355_1874: D-methionine ABC transporter, periplasmic D-methionine-binding protein [K02073]
  NMBM01240355_1875: D-methionine ABC transporter, permease protein [K02072]
  NMBM01240355_1876: D-methionine ABC transporter, ATP-binding protein [K02071]
  NMBM01240355_0074: capsule polysaccharide export inner-membrane protein CtrB [K10107]
  NMBM01240355_0075: capsule polysaccharide export inner-membrane protein CtrC [K09688]
  NMBM01240355_0076: capsule polysaccharide export ATP-binding protein CtrD [K09689; EC 7.6.2.12]
  NMBM01240355_1154: lipoprotein releasing system, transmembrane protein, LolC/E family [K09808]
  lolD (NMBM01240355_1153): lipoprotein releasing system, ATP-binding protein [K09810; EC 7.6.2.-]
  NMBM01240355_1482: putative permease, YjgP/YjgQ family [K07091]
  NMBM01240355_1483: putative permease, YjgP/YjgQ family [K11720]
  NMBM01240355_0365: lipopolysaccharide ABC transporter, ATP-binding protein [K06861; EC 7.5.2.5]
  ftsX (NMBM01240355_0008): cell division protein FtsX [K09811]
  ftsE (NMBM01240355_0007): cell division ATP-binding protein FtsE [K09812]
  msbA (NMBM01240355_1847): lipid A export permease/ATP-binding protein MsbA [K11085; EC 7.5.2.6]
  NMBM01240355_1333: type I secretion system ATPase [K11004]
  NMBM01240355_0095: toxin secretion ABC transporter, permease/ATP-binding protein [K13409]
  NMBM01240355_0268: ABC transporter, permease/ATP-binding protein [K18893]
  NMBM01240355_0547: macrolide export ATP-binding/permease protein MacB [K05685; EC 7.6.2.-]
